# RNA degradation - Leucoraja erinaceus (little skate)
KEGG pathway leri03018
Organism: Leucoraja erinaceus (little skate) (Eukaryotes > Animals > other Vertebrates > Cartilaginous fishes)
Projected from a reference pathway through KEGG orthologs, so not all of it need apply to this organism.
Class: Genetic Information Processing > Folding, sorting and degradation

The correct processing, quality control and turnover of cellular RNA molecules are critical to many aspects in the expression of genetic information. In eukaryotes, two major pathways of mRNA decay exist and both pathways are initiated by poly(A) shortening of the mRNA. In the 5' to 3' pathway, this is followed by decapping which then permits the 5' to 3' exonucleolytic degradation of transcripts. In the 3' to 5' pathway, the exosome, a large multisubunit complex, plays a key role. The exosome exists in archaeal cells, too. In bacteria, endoribonuclease E, a key enzyme involved in RNA decay and processing, organizes a protein complex called degradosome. RNase E or R interacts with the phosphate-dependent exoribonuclease polynucleotide phosphorylase, DEAD-box helicases, and additional factors in the RNA-degrading complex.

## Interactions and regulation (reference wiring, genes placed by orthology)
  Key: -> activation, -| inhibition, => induced expression, =| repressed expression, --- binding, -+- dissociation, ..> indirect effect, -/- lost interaction, ... state change.
  pan2 --- pan3
  pabpc1b/pabpc4/129707353 [PABPC] --- btg4/129708477 [TOB]
  pabpc1b/pabpc4/129707353 [PABPC] -> pan3 (binding/association)
  pabpc1b/pabpc4/129707353 [PABPC] -> cnot8/129697179 [CNOT7_8]

## Genes
  129698900: ATP-dependent 6-phosphofructokinase, liver type-like [K00850; EC 2.7.1.11]
  pfkpb (129715449): ATP-dependent 6-phosphofructokinase, platelet type isoform X1 [K00850; EC 2.7.1.11]
  129699786: polyribonucleotide nucleotidyltransferase 1, mitochondrial-like [K00962; EC 2.7.7.8]
  129699787: polyribonucleotide nucleotidyltransferase 1, mitochondrial-like [K00962; EC 2.7.7.8]
  parn (129706987): poly(A)-specific ribonuclease PARN isoform X1 [K01148; EC 3.1.13.4]
  eno1a (129711726): enolase 1a, (alpha) isoform X1 [K01689; EC 4.2.1.11]
  tent4b (129705028): LOW QUALITY PROTEIN: terminal nucleotidyltransferase 4B [K03514; EC 2.7.7.19]
  tent4a (129711519): terminal nucleotidyltransferase 4A isoform X1 [K03514; EC 2.7.7.19]
  exosc9 (129704181): exosome complex component RRP45 [K03678]
  exosc2 (129712050): exosome complex component RRP4 [K03679]
  hspa9 (129701449): stress-70 protein, mitochondrial [K04043]
  hspd1 (129698663): 60 kDa heat shock protein, mitochondrial [K04077; EC 5.6.1.7]
  exosc1 (129704156): exosome complex component CSL4 [K07573]
  cnot4b (129706246): CCR4-NOT transcription complex subunit 4 isoform X1 [K10643; EC 2.3.2.27]
  exosc4 (129715038): exosome complex component RRP41 [K11600]
  pan2 (129714707): LOW QUALITY PROTEIN: PAN2-PAN3 deadenylation complex catalytic subunit PAN2 [K12571; EC 3.1.13.4]
  pan3 (129698056): PAB-dependent poly(A)-specific ribonuclease subunit 3 [K12572]
  129713825: CCR4-NOT transcription complex subunit 3 [K12580]
  129697179: CCR4-NOT transcription complex subunit 7/8 [K12581]
  cnot8 (129701765): CCR4-NOT transcription complex subunit 7/8 [K12581]
  dcps (129712456): m7GpppX diphosphatase isoform X1 [K12584; EC 3.6.1.59]
  dis3 (129697954): exosome complex exonuclease DIS3/RRP44 [K12585; EC 3.1.13.-]
  exosc8 (129698389): exosome complex component RRP43 [K12586]
  exosc6 (129705235): exosome complex component MTR3 [K12587]
  exosc7 (129707814): exosome complex component RRP42 [K12589]
  exosc5 (129714178): exosome complex component RRP46 [K12590]
  exosc10 (129711649): exosome complex exonuclease RRP6 [K12591; EC 3.1.13.-]
  c1d (129699237): exosome complex protein LRP1 [K12592]
  mphosph6 (129705385): M-phase phosphoprotein 6, animal type [K12593]
  zcchc7 (129695611): protein AIR1/2 [K12597]
  mtrex (129696498): exosome RNA helicase MTR4 [K12598; EC 5.6.2.6]
  129716094: LOW QUALITY PROTEIN: SKI2 subunit of superkiller complex protein-like [K12599; EC 5.6.2.6]
  skic3 (129695889): superkiller protein 3 [K12600]
  skic8 (129713563): WD repeat-containing protein 61 [K12602]
  cnot6l (129700113): CCR4-NOT transcription complex subunit 6-like isoform X1 [K12603; EC 3.1.13.4]
  129701738: CCR4-NOT transcription complex subunit 6-like [K12603; EC 3.1.13.4]
  cnot1 (129705238): CCR4-NOT transcription complex subunit 1 [K12604]
  cnot2 (129706428): CCR4-NOT transcription complex subunit 2 [K12605]
  cnot9 (129694267): CCR4-NOT transcription complex subunit 9 [K12606]
  cnot10 (129696625): CCR4-NOT transcription complex subunit 10 [K12607]
  dcp1a (129704436): mRNA-decapping enzyme 1A [K12610; EC 3.-.-.-]
  dcp1b (129706127): mRNA-decapping enzyme 1B [K12611; EC 3.-.-.-]
  dcp2 (129695832): m7GpppN-mRNA hydrolase isoform X1 [K12613; EC 3.6.1.62]
  ddx6 (129712278): probable ATP-dependent RNA helicase ddx6 [K12614; EC 5.6.2.7]
  edc3 (129713687): enhancer of mRNA-decapping protein 3 [K12615]
  edc4 (129705093): enhancer of mRNA-decapping protein 4 [K12616]
  xrn1 (129703310): 5'-3' exoribonuclease 1 [K12618; EC 3.1.13.-]
  xrn2 (129699314): 5'-3' exoribonuclease 2 [K12619; EC 3.1.13.-]
  lsm2 (129693605): U6 snRNA-associated Sm-like protein LSm2 [K12621]
  lsm3 (129704656): U6 snRNA-associated Sm-like protein LSm3 [K12622]
  lsm4 (129711040): U6 snRNA-associated Sm-like protein LSm4 [K12623]
  lsm5 (129696082): U6 snRNA-associated Sm-like protein LSm5 [K12624]
  lsm6 (129703678): U6 snRNA-associated Sm-like protein LSm6 [K12625]
  lsm7 (129710925): U6 snRNA-associated Sm-like protein LSm7 [K12626]
  129695824: U6 snRNA-associated Sm-like protein LSm8 [K12627]
  lsm8 (129706502): U6 snRNA-associated Sm-like protein LSm8 [K12627]
  pabpc1b (129696723): polyadenylate-binding protein [K13126]
  129707353: polyadenylate-binding protein [K13126]
  pabpc4 (129709786): polyadenylate-binding protein [K13126]
  dhx36 (129703383): LOW QUALITY PROTEIN: ATP-dependent DNA\/RNA helicase DHX36 [K14442; EC 5.6.2.6]
  129708477: protein Tob1-like [K14443]
  btg4 (129712205): protein BTG4 [K14443]
  zgc:103759 (129694063): U8 snoRNA-decapping enzyme [K16855; EC 3.6.1.62, 3.6.1.64]
  dis3l (129712699): DIS3-like exonuclease 1 [K18681; EC 3.1.13.-]
